EMBL GEMs Nocardia lijiangensis NBRC 108240: Alternate Carbon Metabolism
Organism: Nocardia lijiangensis NBRC 108240
74 reactions and 89 genes.
The model file names no subsystems; reactions are grouped by the subsystem or pathway that their identifiers have in BiGG, VMH, KEGG or MetaCyc, so a group may be only a fragment of its pathway.

- (S)-Propane-1,2-diol [extracellular space] ⇌ (S)-Propane-1,2-diol [cytosol]. S-Propane-1,2-diol facilitated transport, encoded by WP_067834273.1 or WP_067834673.1.
- 3-hydroxycinnamic acid + H+ + NADH + O2 → 2,3-dihydroxicinnamic acid + H2O + NAD+ in the cytosol. 3-hydroxycinnamate hydroxylase (EC 1.14.13.127), encoded by WP_067838812.1.
- 2,3-dihydroxicinnamic acid + O2 → H+ + 2-hydroxy-6-ketononatrienedioate in the cytosol. 2,3-dihydroxycinnamate 1,2-dioxygenase (EC 1.13.11.16), encoded by WP_067840332.1.
- H2O + 2-hydroxy-6-ketononatrienedioate → Fumarate + H+ + 2-Oxopent-4-enoate in the cytosol. 2-hydroxy-6-ketononotrienedioate hydrolase (EC 3.7.1.14), encoded by WP_067842331.1.
- H2O + 2-Oxopent-4-enoate → 4-Hydroxy-2-oxopentanoate in the cytosol. 2-oxopent-4-enoate hydratase (EC 4.2.1.80), encoded by WP_067838815.1 or WP_067840347.1 or WP_067842379.1.
- 4-Hydroxy-2-oxopentanoate → Acetaldehyde + Pyruvate in the cytosol. 4-hydroxy-2-oxopentanoate aldolase (EC 4.1.3.39), encoded by WP_067840343.1 or WP_067842374.1.
- Acetaldehyde + H2O + NAD+ → Acetate + 2 H+ + NADH in the cytosol. Aldehyde dehydrogenase (acetaldehyde, NAD) (EC 1.2.1.5), encoded by WP_067834048.1 or WP_067835237.1 or WP_067835928.1 or WP_067841182.1 or (WP_067847228.1 and WP_067848069.1).
- Acetaldehyde + H2O + NADP+ → Acetate + 2 H+ + NADPH in the cytosol. Aldehyde dehydrogenase (acetaldehyde, NADP) (EC 1.2.1.5), encoded by WP_067834048.1.
- Methylisocitrate ⇌ Pyruvate + Succinate in the cytosol. Methylisocitrate lyase (EC 4.1.3.30), encoded by WP_067832564.1 or WP_067841843.1 or WP_067843803.1.
- 3-(3-hydroxy-phenyl)propionate + H+ + NADH + O2 → 3-(2,3-Dihydroxyphenyl)propanoate + H2O + NAD+ in the cytosol. 3-(3-hydroxy-phenyl)propionate hydroxylase (EC 1.14.13.127), encoded by WP_067838812.1.
- 3-(2,3-Dihydroxyphenyl)propanoate + O2 → H+ + 2-Hydroxy-6-oxonona-2,4-diene-1,9-dioate in the cytosol. 2,3-dihydroxypheylpropionate 1,2-dioxygenase (EC 1.13.11.16), encoded by WP_067840332.1.
- H2O + 2-Hydroxy-6-oxonona-2,4-diene-1,9-dioate → H+ + 2-Oxopent-4-enoate + Succinate in the cytosol. 2-hydroxy-6-ketonona-2,4-dienedioic acid hydrolase (EC 3.7.1.14), encoded by WP_067842331.1.
- 5-Dehydro-D-gluconate + H+ + NADPH ⇌ D-Gluconate + NADP+ in the cytosol. 5-dehydro-D-gluconate reductase (EC 1.1.1.69), encoded by WP_067834665.1 or WP_067842692.1.
- ATP + D-Gluconate → 6-Phospho-D-gluconate + ADP + H+ in the cytosol. Gluconokinase (EC 2.7.1.12), encoded by WP_067845986.1.
- N-Acetyl-D-glucosamine 6-phosphate + H2O → Acetate + D-Glucosamine 6-phosphate in the cytosol. N-acetylglucosamine-6-phosphate deacetylase (EC 3.5.1.25), encoded by WP_067841078.1.
- D-Glucosamine 6-phosphate + H2O → D-Fructose 6-phosphate + Ammonium in the cytosol. Glucosamine-6-phosphate deaminase (EC 3.5.99.6), encoded by WP_067841080.1.
- D-Mannose 6-phosphate ⇌ D-Fructose 6-phosphate in the cytosol. Mannose-6-phosphate isomerase (EC 5.3.1.8), encoded by WP_067846368.1 or WP_067848810.1.
- Methanol + NAD+ ⇌ Formaldehyde + H+ + NADH in the cytosol. Alcohol dehydrogenase (methanol) (EC 1.1.1.244), no gene assigned.
- D-Glyceraldehyde + H+ + NADH ⇌ Glycerol + NAD+ in the cytosol. Alcohol dehydrogenase (glycerol) (EC 1.1.1.72), encoded by WP_067837071.1.
- Glycerol + NAD+ → Dihydroxyacetone + H+ + NADH in the cytosol. Glycerol dehydrogenase (EC 1.1.1.6), encoded by WP_067835515.1.
- ATP + Glycerol → ADP + Glycerol 3-phosphate + H+ in the cytosol. Glycerol kinase (EC 2.7.1.30), encoded by WP_067840436.1 or WP_067840442.1 or WP_067849202.1.
- H2O + NAD+ + Phenylacetaldehyde ⇌ 2 H+ + NADH + Phenylacetic acid in the cytosol. Aldehyde dehydrogenase (phenylacetaldehyde, NAD) (EC 1.2.1.5), encoded by WP_067832896.1 or WP_067841182.1 or WP_067848057.1.
- H2O + NADP+ + Propanal → 2 H+ + NADPH + Propionate (n-C3:0) in the cytosol. Aldehyde dehydrogenase (propanal, NADP), encoded by WP_067834048.1.
- ATP + CoA + Propionate (n-C3:0) → ADP + Phosphate + Propanoyl-CoA in the cytosol. Acetate-CoA ligase (ADP-forming) (EC 6.2.1.13), encoded by WP_067839223.1.
- H2O + Oxaloacetate + Propanoyl-CoA → 2-Methylcitrate + CoA + H+ in the cytosol. 2-methylcitrate synthase (EC 2.3.3.5), no gene assigned.
- 2-Methylcitrate → Cis-2-Methylaconitate + H2O in the cytosol. 2-methylcitrate dehydratase (EC 4.2.1.79), encoded by WP_067832567.1.
- Cis-2-Methylaconitate + H2O ⇌ Methylisocitrate in the cytosol. 2-methylisocitrate dehydratase (EC 4.2.1.99), no gene assigned.
- Butanal + H2O + NAD+ → Butyrate (n-C4:0) + 2 H+ + NADH in the cytosol. Aldehyde dehydrogenase (butanal, NAD), encoded by WP_067835237.1 or WP_067835928.1.
- L-Arginine + H2O → L-Citrulline + Ammonium in the cytosol. Arginine deiminase (EC 3.5.3.6), encoded by WP_084510925.1 or WP_084511314.1.
- H2O + 6pgg c → D-Glucose 6-phosphate + D-Glucose in the cytosol. 6-phospho-beta-glucosidase, encoded by WP_067846660.1.
- D-Glucose 1-phosphate ⇌ D-Glucose 6-phosphate in the cytosol. Phosphoglucomutase (EC 5.4.2.5), encoded by WP_067835463.1.
- D-Glucose 6-phosphate + UDPglucose → H+ + Alpha,alpha'-Trehalose 6-phosphate + UDP in the cytosol. Alpha,alpha-trehalose-phosphate synthase (UDP-forming) (EC 2.4.1.15), encoded by WP_067842583.1.
- H2O + Alpha,alpha'-Trehalose 6-phosphate → Phosphate + Trehalose in the cytosol. Trehalose-phosphatase (EC 3.1.3.12), encoded by WP_067842430.1.
- Trehalose ⇌ Maltose in the cytosol. Maltose trehalose isomerase (EC 5.4.99.16), encoded by WP_067841426.1.
- H2O + Cyclic diguanosine monophosphate → H+ + 5-Phosphoguanylyl(3->5)guanosine in the cytosol. 3,5-cyclic-nucleotide phosphodiesterase, encoded by WP_067833859.1 or WP_067836282.1 or WP_067842473.1 or WP_067845657.1 or WP_067848650.1.
- D-tartrate → H2O + Oxaloacetate in the cytosol. D(-)-tartrate dehydratase (EC 4.2.1.81), encoded by WP_067848654.1.
- L-Fucose ⇌ L-fuculose in the cytosol. L-fucose isomerase (EC 5.3.1.3), encoded by WP_067838628.1.
- ATP + L-fuculose → ADP + L-Fuculose 1-phosphate + H+ in the cytosol. L-fuculokinase (EC 2.7.1.51), no gene assigned.
- L-Fuculose 1-phosphate ⇌ Dihydroxyacetone phosphate + L-Lactaldehyde in the cytosol. L-fuculose 1-phosphate aldolase (EC 4.1.2.17), no gene assigned.
- D-Tagatose 1,6-biphosphate ⇌ Dihydroxyacetone phosphate + Glyceraldehyde 3-phosphate in the cytosol. Tagatose-bisphosphate aldolase (EC 4.1.2.40), no gene assigned.
- H2O + L-Lactaldehyde + NAD+ → 2 H+ + L-Lactate + NADH in the cytosol. Lactaldehyde dehydrogenase (EC 1.2.1.22), encoded by WP_067834048.1 or WP_067835237.1 or WP_067835928.1 or WP_067837071.1 or WP_067841182.1.
- Formyl-CoA + Oxalate ⇌ Formate + Oxalyl-CoA in the cytosol. Formyl-CoA Transferase (EC 2.8.3.16), encoded by WP_067846218.1.
- ATP + D-Fructose 1-phosphate → ADP + D-Fructose 1,6-bisphosphate + H+ in the cytosol. Fructose-1-phosphate kinase (EC 2.7.1.56), encoded by WP_084510734.1.
- ATP + D-Galactose ⇌ ADP + Alpha-D-Galactose 1-phosphate + H+ in the cytosol. Galactokinase (EC 2.7.1.6), encoded by WP_084510685.1.
- Galactitol 1-phosphate + NAD+ ⇌ H+ + NADH + D-Tagatose 6-phosphate in the cytosol. Galactitol-1-phosphate dehydrogenase (EC 1.1.1.251, 1.1.1.), encoded by WP_067848897.1.
- ATP + D-Tagatose 6-phosphate → ADP + H+ + D-Tagatose 1,6-biphosphate in the cytosol. Phosphofructokinase (EC 2.7.1.56), encoded by WP_084510734.1.
- ATP + D-Fructose → ADP + D-Fructose 6-phosphate + H+ in the cytosol. Hexokinase (D-fructose:ATP) (EC 2.7.1.4), no gene assigned.
- Myo-Inositol + NADP+ ⇌ H+ + NADPH + 2-Inosose in the cytosol. Ketoinositol reductase, encoded by WP_067832638.1.
- D-Malate + NAD+ → CO2 + NADH + Pyruvate in the cytosol. Malate decarboxylating oxidoreductase (decarboxylating) (EC 1.1.1.83), encoded by WP_067848411.1.
- Maltopentaose + Phosphate ⇌ D-Glucose 1-phosphate + Maltotetraose in the cytosol. Maltodextrin phosphorylase (maltopentaose) (EC 2.4.1.1), no gene assigned.
- Maltotetraose → Maltosyltrehalose in the cytosol. Maltooligosyltrehalose synthase (maltotetraose), no gene assigned.
- H2O + Maltosyltrehalose → Maltose + Trehalose in the cytosol. Maltooligosyltrehalose trehalohydrolase (maltosyltrehalose), no gene assigned.
- Succinyl-CoA → (S)-Methylmalonyl-CoA in the cytosol. Methylmalonyl-CoA mutase, encoded by WP_067844748.1.
- (R)-Methylmalonyl-CoA ⇌ (S)-Methylmalonyl-CoA in the cytosol. Methylmalonyl-CoA epimerase (EC 5.1.99.1), encoded by WP_067841424.1 or WP_067849210.1.
- Succinyl-CoA → (R)-Methylmalonyl-CoA in the cytosol. Methylmalonyl-CoA mutase (EC 5.4.99.2), encoded by WP_067844748.1 or (WP_067847008.1 and WP_084511182.1).
- 2-Phosphoglycolate + H2O → Glycolate + Phosphate in the cytosol. Phosphoglycolate phosphatase (EC 3.1.3.18), encoded by WP_067835067.1 or WP_084511379.1.
- Glycolate + Ubiquinone-8 → Glyoxylate + Ubiquinol-8 in the cytosol. Glycolate oxidase, encoded by WP_067846543.1.
- Glycolate + Menaquinone 8 → Glyoxylate + Menaquinol 8 in the cytosol. Glycolate oxidase, encoded by WP_067846543.1.
- 2-Demethylmenaquinone 8 + Glycolate → 2-Demethylmenaquinol 8 + Glyoxylate in the cytosol. Glycolate oxidase, encoded by WP_067846543.1.
- D-Mannose 1-phosphate ⇌ D-Mannose 6-phosphate in the cytosol. Phosphomannomutase (EC 5.4.2.8), encoded by WP_067833085.1 or WP_067843220.1 or WP_067847843.1.
- H2O + D-Mannose 6-phosphate → D-Mannose + Phosphate in the cytosol. Mannose 6-phosphate phosphatase, encoded by WP_084510985.1.
- ATP + D-Mannose → ADP + H+ + D-Mannose 6-phosphate in the cytosol. Hexokinase (D-mannose:ATP) (EC 2.7.1.7), no gene assigned.
- 2-Deoxy-D-ribose 1-phosphate ⇌ 2-Deoxy-D-ribose 5-phosphate in the cytosol. Phosphopentomutase 2 (deoxyribose) (EC 5.4.2.7), no gene assigned.
- 2-Deoxy-D-ribose 5-phosphate → Acetaldehyde + Glyceraldehyde 3-phosphate in the cytosol. Deoxyribose-phosphate aldolase (EC 4.1.2.4), encoded by WP_067840888.1.
- H+ + NADH + O2 + Phenylpropanoate → Cis-3-(3-carboxyethyl)-3,5-cyclohexadiene-1,2-diol + NAD+ in the cytosol. Phenylpropanoate Dioxygenase (EC 1.14.12.19), encoded by (WP_067836542.1 and WP_067840328.1 and WP_067840330.1 and WP_084510667.1) or (WP_067840328.1 and WP_067840330.1 and WP_067845228.1 and WP_084510667.1).
- Cis-3-(3-carboxyethyl)-3,5-cyclohexadiene-1,2-diol + NAD+ → 3-(2,3-Dihydroxyphenyl)propanoate + H+ + NADH in the cytosol. 2,3-dihydroxyphenylpropionate dehydrogenase (EC 1.3.1.87), encoded by WP_067840325.1.
- ATP + D-Ribose → ADP + H+ + Alpha-D-Ribose 5-phosphate in the cytosol. Ribokinase (EC 2.7.1.15), encoded by WP_067834230.1 or WP_067840796.1.
- 2-Oxoglutarate + O2 + Taurine → Aminoacetaldehyde + CO2 + H+ + Sulfite + Succinate in the cytosol. Taurine dioxygenase (EC 1.14.11.17), encoded by WP_067836716.1 or WP_067841254.1 or WP_067845098.1.
- 2-Hydroxy-3-oxopropanoate + H+ + NADH ⇌ (R)-Glycerate + NAD+ in the cytosol. Tartronate semialdehyde reductase (EC 1.1.1.60), encoded by WP_067847089.1 or WP_067847234.1.
- UDPglucose ⇌ UDPgalactose in the cytosol. UDPglucose 4-epimerase (EC 5.1.3.2), encoded by WP_067833248.1 or WP_067839048.1 or WP_067844581.1 or WP_067846859.1 or WP_067847918.1 or WP_084511028.1.
- 3-Methyl-2-oxobutanoate + CoA + Ferredoxin (oxidized form 4:2) ⇌ CO2 + H+ + Isobutyryl-CoA + Ferredoxin (reduced form 4:2) in the cytosol. 3-methyl-2-oxobutanoate dehydrogenase (ferredoxin), no gene assigned.
- (S)-3-Methyl-2-oxopentanoate + CoA + Ferredoxin (oxidized form 4:2) ⇌ CO2 + H+ + 2-Methylbutanoyl-CoA + Ferredoxin (reduced form 4:2) in the cytosol. 3-methyl-2-oxopentanoate dehydrogenase (ferredoxin), no gene assigned.
- D-Xylose ⇌ D-Xylulose in the cytosol. Xylose isomerase (EC 5.3.1.5), no gene assigned.
- ATP + D-Xylulose → ADP + H+ + D-Xylulose 5-phosphate in the cytosol. Xylulokinase (EC 2.7.1.17), encoded by WP_067838631.1 or WP_067848895.1.